Organism: Marinicauda algicola. Proteins placed by automatic annotation (unreviewed entries).

Sub-pathway: sulfite from sulfate
Step 1 of 3: sulfate adenylyltransferase (EC 2.7.7.4). Genes: cysD (E5163_08935, A0A4S2H1D8), cysD (E5163_03970, A0A4S2H3S4)
  sulfate + ATP + H(+) = adenosine 5'-phosphosulfate + diphosphate [RHEA:18133]
Step 1 of 3: sulfate adenylyltransferase (EC 2.7.7.4); adenylyl-sulfate kinase (EC 2.7.1.25). Genes: cysN (E5163_03965, A0A4V3RYG1)
  sulfate + ATP + H(+) = adenosine 5'-phosphosulfate + diphosphate [RHEA:18133]
  adenosine 5'-phosphosulfate + ATP = 3'-phosphoadenylyl sulfate + ADP + H(+) [RHEA:24152]

Pathway: hydrogen sulfide biosynthesis (sulfur metabolism) in Marinicauda algicola.
